Organism: Mesonia hippocampi. Proteins placed by automatic annotation (unreviewed entries).

Sub-pathway: dUMP from dCTP (dUTP route)
Step 2 of 2: dUTP diphosphatase (EC 3.6.1.23). Genes: dut (GGR32_001617, A0A840ELS5)
  dUTP + H2O = dUMP + diphosphate + H(+) [RHEA:10248]

Pathway: dUMP biosynthesis (pyrimidine metabolism) in Mesonia hippocampi.
